# Fatty acid biosynthesis - Phenylobacterium parvum
KEGG pathway phb00061
Organism: Phenylobacterium parvum (Prokaryotes > Bacteria > Alphaproteobacteria > Phenylobacterium)
Genes are placed on KEGG's reference pathway by orthology. The organism may not use every step.
Only part of this genome's gene assignments is listed here.
Class: Metabolism > Lipid metabolism

## Fatty acid biosynthesis, elongation (module M00083, complete in this genome)
1. Acetyl-[acyl-carrier protein] + Malonyl-[acyl-carrier protein] => Acetoacetyl-[acp]. Acetyl-[acyl-carrier protein] + Malonyl-[acyl-carrier protein] <=> Acetoacetyl-[acp] + CO2 + Acyl-carrier protein (R04355, EC 2.3.1.179). Catalysed by 3-oxoacyl-[acyl-carrier-protein] synthase II: fabF (HYN04_06030).
2. Acetoacetyl-[acp] <=> (3R)-3-Hydroxybutanoyl-[acyl-carrier protein]. (3R)-3-Hydroxybutanoyl-[acyl-carrier protein] + NADP+ <=> Acetoacetyl-[acp] + NADPH + H+ (R04533, EC 1.1.1.100). Catalysed by 3-oxoacyl-[acyl-carrier protein] reductase: HYN04_09200.
3. (3R)-3-Hydroxybutanoyl-[acyl-carrier protein] <=> But-2-enoyl-[acyl-carrier protein]. (3R)-3-Hydroxybutanoyl-[acyl-carrier protein] <=> But-2-enoyl-[acyl-carrier protein] + H2O (R04428, EC 4.2.1.59). Catalysed by 3-hydroxyacyl-[acyl-carrier protein] dehydratase / trans-2-decenoyl-[acyl-carrier protein] isomerase: HYN04_13025; 3-hydroxyacyl-[acyl-carrier-protein] dehydratase: fabZ (HYN04_06940).
4. But-2-enoyl-[acyl-carrier protein] <=> Butyryl-[acp]. Butyryl-[acp] + NAD+ <=> But-2-enoyl-[acyl-carrier protein] + NADH + H+ (R04429, EC 1.3.1.9). Catalysed by enoyl-[acyl-carrier protein] reductase II: HYN04_01830.
5. Butyryl-[acp] + Malonyl-[acyl-carrier protein] => 3-Oxohexanoyl-[acp]. Butyryl-[acp] + Malonyl-[acyl-carrier protein] <=> 3-Oxohexanoyl-[acp] + CO2 + Acyl-carrier protein (R04952, EC 2.3.1.179). Catalysed by 3-oxoacyl-[acyl-carrier-protein] synthase II: fabF.
6. 3-Oxohexanoyl-[acp] <=> (3R)-3-Hydroxyhexanoyl-[acyl-carrier protein]. (3R)-3-Hydroxyhexanoyl-[acyl-carrier protein] + NADP+ <=> 3-Oxohexanoyl-[acp] + NADPH + H+ (R04953, EC 1.1.1.100). Catalysed by 3-oxoacyl-[acyl-carrier protein] reductase: HYN04_09200.
7. (3R)-3-Hydroxyhexanoyl-[acyl-carrier protein] <=> trans-Hex-2-enoyl-[acp]. (3R)-3-Hydroxyhexanoyl-[acyl-carrier protein] <=> trans-Hex-2-enoyl-[acp] + H2O (R04954, EC 4.2.1.59). Catalysed by 3-hydroxyacyl-[acyl-carrier protein] dehydratase / trans-2-decenoyl-[acyl-carrier protein] isomerase: HYN04_13025; 3-hydroxyacyl-[acyl-carrier-protein] dehydratase: fabZ.
8. trans-Hex-2-enoyl-[acp] <=> Hexanoyl-[acp]. Hexanoyl-[acp] + NAD+ <=> trans-Hex-2-enoyl-[acp] + NADH + H+ (R04955, EC 1.3.1.9). Catalysed by enoyl-[acyl-carrier protein] reductase II: HYN04_01830.
9. Hexanoyl-[acp] + Malonyl-[acyl-carrier protein] => 3-Oxooctanoyl-[acp]. Hexanoyl-[acp] + Malonyl-[acyl-carrier protein] <=> 3-Oxooctanoyl-[acp] + CO2 + Acyl-carrier protein (R04957, EC 2.3.1.179). Catalysed by 3-oxoacyl-[acyl-carrier-protein] synthase II: fabF.
10. 3-Oxooctanoyl-[acp] <=> (3R)-3-Hydroxyoctanoyl-[acyl-carrier protein]. (3R)-3-Hydroxyoctanoyl-[acyl-carrier protein] + NADP+ <=> 3-Oxooctanoyl-[acp] + NADPH + H+ (R04536, EC 1.1.1.100). Catalysed by 3-oxoacyl-[acyl-carrier protein] reductase: HYN04_09200.
11. (3R)-3-Hydroxyoctanoyl-[acyl-carrier protein] <=> trans-Oct-2-enoyl-[acp]. (3R)-3-Hydroxyoctanoyl-[acyl-carrier protein] <=> trans-Oct-2-enoyl-[acp] + H2O (R04537, EC 4.2.1.59). Catalysed by 3-hydroxyacyl-[acyl-carrier protein] dehydratase / trans-2-decenoyl-[acyl-carrier protein] isomerase: HYN04_13025; 3-hydroxyacyl-[acyl-carrier-protein] dehydratase: fabZ.
12. trans-Oct-2-enoyl-[acp] <=> Octanoyl-[acp]. Octanoyl-[acp] + NAD+ <=> trans-Oct-2-enoyl-[acp] + NADH + H+ (R04958, EC 1.3.1.9). Catalysed by enoyl-[acyl-carrier protein] reductase II: HYN04_01830.
13. Octanoyl-[acp] + Malonyl-[acyl-carrier protein] => 3-Oxodecanoyl-[acp]. Octanoyl-[acp] + Malonyl-[acyl-carrier protein] <=> 3-Oxodecanoyl-[acp] + CO2 + Acyl-carrier protein (R04960, EC 2.3.1.179). Catalysed by 3-oxoacyl-[acyl-carrier-protein] synthase II: fabF.
14. 3-Oxodecanoyl-[acp] <=> (3R)-3-Hydroxydecanoyl-[acyl-carrier protein]. (3R)-3-Hydroxydecanoyl-[acyl-carrier protein] + NADP+ <=> 3-Oxodecanoyl-[acp] + NADPH (R04534, EC 1.1.1.100). Catalysed by 3-oxoacyl-[acyl-carrier protein] reductase: HYN04_09200.
15. (3R)-3-Hydroxydecanoyl-[acyl-carrier protein] <=> trans-Dec-2-enoyl-[acp]. (3R)-3-Hydroxydecanoyl-[acyl-carrier protein] <=> trans-Dec-2-enoyl-[acp] + H2O (R04535, EC 4.2.1.59). Catalysed by 3-hydroxyacyl-[acyl-carrier protein] dehydratase / trans-2-decenoyl-[acyl-carrier protein] isomerase: HYN04_13025; 3-hydroxyacyl-[acyl-carrier-protein] dehydratase: fabZ.
16. trans-Dec-2-enoyl-[acp] <=> Decanoyl-[acp]. Decanoyl-[acp] + NAD+ <=> trans-Dec-2-enoyl-[acp] + NADH + H+ (R04961, EC 1.3.1.9). Catalysed by enoyl-[acyl-carrier protein] reductase II: HYN04_01830.
17. Decanoyl-[acp] + Malonyl-[acyl-carrier protein] => 3-Oxododecanoyl-[acp]. Decanoyl-[acp] + Malonyl-[acyl-carrier protein] <=> 3-Oxododecanoyl-[acp] + CO2 + Acyl-carrier protein (R04963, EC 2.3.1.179). Catalysed by 3-oxoacyl-[acyl-carrier-protein] synthase II: fabF.
18. 3-Oxododecanoyl-[acp] <=> (3R)-3-Hydroxydodecanoyl-[acyl-carrier protein]. (3R)-3-Hydroxydodecanoyl-[acyl-carrier protein] + NADP+ <=> 3-Oxododecanoyl-[acp] + NADPH + H+ (R04964, EC 1.1.1.100). Catalysed by 3-oxoacyl-[acyl-carrier protein] reductase: HYN04_09200.
19. (3R)-3-Hydroxydodecanoyl-[acyl-carrier protein] <=> trans-Dodec-2-enoyl-[acp]. (3R)-3-Hydroxydodecanoyl-[acyl-carrier protein] <=> trans-Dodec-2-enoyl-[acp] + H2O (R04965, EC 4.2.1.59). Catalysed by 3-hydroxyacyl-[acyl-carrier protein] dehydratase / trans-2-decenoyl-[acyl-carrier protein] isomerase: HYN04_13025; 3-hydroxyacyl-[acyl-carrier-protein] dehydratase: fabZ.
20. trans-Dodec-2-enoyl-[acp] <=> Dodecanoyl-[acyl-carrier protein]. Dodecanoyl-[acyl-carrier protein] + NAD+ <=> trans-Dodec-2-enoyl-[acp] + NADH + H+ (R04724, EC 1.3.1.9). Catalysed by enoyl-[acyl-carrier protein] reductase II: HYN04_01830.
21. Dodecanoyl-[acyl-carrier protein] + Malonyl-[acyl-carrier protein] => 3-Oxotetradecanoyl-[acp]. Dodecanoyl-[acyl-carrier protein] + Malonyl-[acyl-carrier protein] <=> 3-Oxotetradecanoyl-[acp] + CO2 + Acyl-carrier protein (R04726, EC 2.3.1.179). Catalysed by 3-oxoacyl-[acyl-carrier-protein] synthase II: fabF.
22. 3-Oxotetradecanoyl-[acp] <=> (3R)-3-Hydroxytetradecanoyl-[acyl-carrier protein]. (3R)-3-Hydroxytetradecanoyl-[acyl-carrier protein] + NADP+ <=> 3-Oxotetradecanoyl-[acp] + NADPH + H+ (R04566, EC 1.1.1.100). Catalysed by 3-oxoacyl-[acyl-carrier protein] reductase: HYN04_09200.
23. (3R)-3-Hydroxytetradecanoyl-[acyl-carrier protein] <=> trans-Tetradec-2-enoyl-[acp]. (3R)-3-Hydroxytetradecanoyl-[acyl-carrier protein] <=> trans-Tetradec-2-enoyl-[acp] + H2O (R04568, EC 4.2.1.59). Catalysed by 3-hydroxyacyl-[acyl-carrier protein] dehydratase / trans-2-decenoyl-[acyl-carrier protein] isomerase: HYN04_13025; 3-hydroxyacyl-[acyl-carrier-protein] dehydratase: fabZ.
24. trans-Tetradec-2-enoyl-[acp] <=> Tetradecanoyl-[acp]. Tetradecanoyl-[acp] + NAD+ <=> trans-Tetradec-2-enoyl-[acp] + NADH + H+ (R04966, EC 1.3.1.9). Catalysed by enoyl-[acyl-carrier protein] reductase II: HYN04_01830.
25. Tetradecanoyl-[acp] + Malonyl-[acyl-carrier protein] => 3-Oxohexadecanoyl-[acp]. Tetradecanoyl-[acp] + Malonyl-[acyl-carrier protein] <=> 3-Oxohexadecanoyl-[acp] + CO2 + Acyl-carrier protein (R04968, EC 2.3.1.179). Catalysed by 3-oxoacyl-[acyl-carrier-protein] synthase II: fabF.
26. 3-Oxohexadecanoyl-[acp] <=> (3R)-3-Hydroxypalmitoyl-[acyl-carrier protein]. (3R)-3-Hydroxypalmitoyl-[acyl-carrier protein] + NADP+ <=> 3-Oxohexadecanoyl-[acp] + NADPH + H+ (R04543, EC 1.1.1.100). Catalysed by 3-oxoacyl-[acyl-carrier protein] reductase: HYN04_09200.
27. (3R)-3-Hydroxypalmitoyl-[acyl-carrier protein] <=> trans-Hexadec-2-enoyl-[acp]. (3R)-3-Hydroxypalmitoyl-[acyl-carrier protein] <=> trans-Hexadec-2-enoyl-[acp] + H2O (R04544, EC 4.2.1.59). Catalysed by 3-hydroxyacyl-[acyl-carrier protein] dehydratase / trans-2-decenoyl-[acyl-carrier protein] isomerase: HYN04_13025; 3-hydroxyacyl-[acyl-carrier-protein] dehydratase: fabZ.
28. trans-Hexadec-2-enoyl-[acp] <=> Hexadecanoyl-[acp]. Hexadecanoyl-[acp] + NAD+ <=> trans-Hexadec-2-enoyl-[acp] + NADH + H+ (R04969, EC 1.3.1.9). Catalysed by enoyl-[acyl-carrier protein] reductase II: HYN04_01830.

## Further reactions
- Acetyl-CoA <=> Malonyl-CoA. ATP + Acetyl-CoA + HCO3- <=> ADP + Orthophosphate + Malonyl-CoA (R00742, EC 6.4.1.2). Catalysed by acetyl-CoA carboxylase, biotin carboxylase subunit: accC (HYN04_07420); acetyl-CoA carboxylase carboxyl transferase subunit beta: HYN04_00610; acetyl-CoA carboxylase biotin carboxyl carrier protein: accB (HYN04_07415).
- Malonyl-CoA => Malonyl-[acyl-carrier protein]. Malonyl-CoA + Acyl-carrier protein <=> CoA + Malonyl-[acyl-carrier protein] (R01626, EC 2.3.1.39). Catalysed by [acyl-carrier-protein] S-malonyltransferase: fabD (HYN04_06015).
- Acyl-[acyl-carrier protein] + Malonyl-[acyl-carrier protein] => 3-Oxoacyl-[acyl-carrier protein]. Acyl-[acyl-carrier protein] + Malonyl-[acyl-carrier protein] <=> 3-Oxoacyl-[acyl-carrier protein] + CO2 + Acyl-carrier protein (R02768, EC 2.3.1.179). Catalysed by 3-oxoacyl-[acyl-carrier-protein] synthase II: fabF.
- 3-Oxoacyl-[acyl-carrier protein] <=> (3R)-3-Hydroxyacyl-[acyl-carrier protein]. (3R)-3-Hydroxyacyl-[acyl-carrier protein] + NADP+ <=> 3-Oxoacyl-[acyl-carrier protein] + NADPH + H+ (R02767, EC 1.1.1.100). Catalysed by 3-oxoacyl-[acyl-carrier protein] reductase: HYN04_09200.
- (3R)-3-Hydroxyacyl-[acyl-carrier protein] <=> trans-2,3-Dehydroacyl-[acyl-carrier protein]. (3R)-3-Hydroxyacyl-[acyl-carrier protein] <=> trans-2,3-Dehydroacyl-[acyl-carrier protein] + H2O (R10208, EC 4.2.1.59). Catalysed by 3-hydroxyacyl-[acyl-carrier protein] dehydratase / trans-2-decenoyl-[acyl-carrier protein] isomerase: HYN04_13025; 3-hydroxyacyl-[acyl-carrier-protein] dehydratase: fabZ.
- trans-2,3-Dehydroacyl-[acyl-carrier protein] <=> Acyl-[acyl-carrier protein]. Acyl-[acyl-carrier protein] + NAD+ <=> trans-2,3-Dehydroacyl-[acyl-carrier protein] + NADH + H+ (R01403, EC 1.3.1.9). Catalysed by enoyl-[acyl-carrier protein] reductase II: HYN04_01830.
- Hexadecanoyl-[acp] + Malonyl-[acyl-carrier protein] => 3-Oxostearoyl-[acp]. Hexadecanoyl-[acp] + Malonyl-[acyl-carrier protein] <=> 3-Oxostearoyl-[acp] + Acyl-carrier protein + CO2 (R07762, EC 2.3.1.179). Catalysed by 3-oxoacyl-[acyl-carrier-protein] synthase II: fabF.
- 3-Oxostearoyl-[acp] <=> (3R)-3-Hydroxyoctadecanoyl-[acyl-carrier protein]. 3-Oxostearoyl-[acp] + NADPH + H+ <=> (3R)-3-Hydroxyoctadecanoyl-[acyl-carrier protein] + NADP+ (R07763, EC 1.1.1.100). Catalysed by 3-oxoacyl-[acyl-carrier protein] reductase: HYN04_09200.
- (3R)-3-Hydroxyoctadecanoyl-[acyl-carrier protein] <=> (2E)-Octadecenoyl-[acp]. (3R)-3-Hydroxyoctadecanoyl-[acyl-carrier protein] <=> (2E)-Octadecenoyl-[acp] + H2O (R07764, EC 2.3.1.-, 4.2.1.-). Catalysed by 3-hydroxyacyl-[acyl-carrier-protein] dehydratase: fabZ.
- (2E)-Octadecenoyl-[acp] <=> Octadecanoyl-[acyl-carrier protein]. (2E)-Octadecenoyl-[acp] + NADH + H+ <=> Octadecanoyl-[acyl-carrier protein] + NAD+ (R07765, EC 1.3.1.9). Catalysed by enoyl-[acyl-carrier protein] reductase II: HYN04_01830.
- trans-Dec-2-enoyl-[acp] <=> cis-Dec-3-enoyl-[acp] (R07639, EC 5.3.3.14). Catalysed by 3-hydroxyacyl-[acyl-carrier protein] dehydratase / trans-2-decenoyl-[acyl-carrier protein] isomerase: HYN04_13025.

## Modules complete in this genome
- Fatty acid biosynthesis, elongation (M00083)
